Organism: Populus trichocarpa
Source: MapMan bin assignment (PLAZA 5.0)

Genes assigned to this bin (8):
LOC7464034, LOC7464784, LOC7468752, LOC7469986, LOC7475065, LOC7483525, LOC7486342, Potri.007G079700

MapMan bin: Vesicle trafficking > post-Golgi trafficking > vesicle tethering > RAB-GTPase activities > G-class RAB GTPase
Identifier: 22.3.4.1.7
Parent bin: Vesicle trafficking > post-Golgi trafficking > vesicle tethering > RAB-GTPase activities
